Organism: Vagococcus bubulae. Proteins placed by automatic annotation (unreviewed entries).

Sub-pathway: (S)-lactate from pyruvate
Step 1 of 1: L-lactate dehydrogenase (EC 1.1.1.27). Genes: ldh (CBF36_09945, A0A429ZCV6)
  (S)-lactate + NAD(+) = pyruvate + NADH + H(+) [RHEA:23444]

Not placed at a step:
Other members. Genes: CBF36_10875 (A0A429ZAZ0)

Pathway: pyruvate fermentation to lactate (fermentation) in Vagococcus bubulae.
